Organism: Pipra filicauda. Proteins placed by automatic annotation (unreviewed entries).

Member: cholesterol 7-desaturase (EC 1.14.19.21). Genes: LOC113991065 (A0A6J2H5P0)
  cholesterol + NADH + O2 + H(+) = 7-dehydrocholesterol + NAD(+) + 2 H2O [RHEA:51644]
  cholesterol + NADPH + O2 + H(+) = 7-dehydrocholesterol + NADP(+) + 2 H2O [RHEA:45024]

Pathway: dafachronic acid biosynthesis (steroid hormone biosynthesis) in Pipra filicauda.
